Multi-process regulation > RAM (Regulation of Ace2 and Morphogenesis) signalling > protein kinase component (NDR)
Zostera marina, MapMan bin assignment (PLAZA 5.0)

Identifier: 27.12.1
Parent bin: Multi-process regulation > RAM (Regulation of Ace2 and Morphogenesis) signalling

Genes assigned to this bin (3):
- Zosma06g19350
- Zosma04g00010
- Zosma05g05910
